AGORA2 Staphylococcus cohnii hu 01: Glycolysis/gluconeogenesis
Organism: Staphylococcus cohnii hu 01
36 reactions and 45 genes.

1. 6-phospho-beta-glucosidase, EC 3.2.1.86
   H2O + Salicin 6-phosphate → 2-(Hydroxymethyl)phenol + D-Glucose 6-phosphate  (cytosol)
   Genes: g.213837.CDS.255

2. alpha-D-Glucose 6-phosphate ketol-isomerase, EC 5.3.1.9
   D-Glucose 6-phosphate ⇌ beta-D-glucose 6-phosphate  (cytosol)
   Genes: g.213837.CDS.512

3. beta-D-Glucose 6-phosphate ketol-isomerase, EC 5.3.1.9
   beta-D-glucose 6-phosphate ⇌ D-Fructose 6-phosphate  (cytosol)
   Genes: g.213837.CDS.512

4. Phosphofructokinase, EC 2.7.1.11
   ATP + D-Fructose 6-phosphate → ADP + D-Fructose 1,6-bisphosphate + H+  (cytosol)
   Genes: g.213837.CDS.4001 or (g.213837.CDS.1477 or g.213837.CDS.1519)

5. Fructose-Bisphosphate Aldolase, EC 4.1.2.13
   D-Fructose 1,6-bisphosphate ⇌ Dihydroxyacetone phosphate + Glyceraldehyde 3-phosphate  (cytosol)
   Genes: g.213837.CDS.4005

6. Triose-Phosphate Isomerase, EC 5.3.1.1
   Dihydroxyacetone phosphate ⇌ Glyceraldehyde 3-phosphate  (cytosol)
   Genes: g.213837.CDS.150

7. glyceraldehyde-3-phosphate dehydrogenase (NADP+) irreversible
   Glyceraldehyde 3-phosphate + H2O + NADP+ → 3-Phospho-D-glycerate + 2 H+ + NADPH  (cytosol)
   Genes: g.213837.CDS.1374

8. Phosphoglycerate Kinase, EC 2.7.2.3
   3-Phospho-D-glycerate + ATP ⇌ 3-Phospho-D-glyceroyl phosphate + ADP  (cytosol)
   Genes: g.213837.CDS.282 or g.213837.CDS.3409

9. Diphosphoglyceromutase, EC 5.4.2.4
   3-Phospho-D-glyceroyl phosphate ⇌ 2,3-bisphosphonato-D-glycerate(5-) + H+  (cytosol)
   Genes: g.213837.CDS.2427

10. Glyceraldehyde-3-Phosphate Dehydrogenase, EC 1.2.1.12, 1.2.1.59
   Glyceraldehyde 3-phosphate + NAD+ + phosphate ⇌ 3-Phospho-D-glyceroyl phosphate + H+ + NADH  (cytosol)
   Genes: g.213837.CDS.932

11. D-Glyceraldehyde-3-phosphate:NADP+ oxidoreductase(phosphorylating), EC 1.2.1.13, 1.2.1.59
   Glyceraldehyde 3-phosphate + NADP+ + phosphate ⇌ 3-Phospho-D-glyceroyl phosphate + H+ + NADPH  (cytosol)
   Genes: g.213837.CDS.5422

12. Phosphoglycerate Mutase, EC 5.4.2.1, 5.4.2.11, 5.4.2.12
   D-Glycerate 2-phosphate ⇌ 3-Phospho-D-glycerate  (cytosol)
   Genes: g.213837.CDS.3219 or g.213837.CDS.565

13. Fructose-Bisphosphatase, EC 3.1.3.11
   D-Fructose 1,6-bisphosphate + H2O → D-Fructose 6-phosphate + phosphate  (cytosol)
   Genes: (g.213837.CDS.890 or g.213837.CDS.4786) or g.213837.CDS.4283

14. Glucose-6-Phosphate Isomerase, EC 5.3.1.9
   D-Glucose 6-phosphate ⇌ D-Fructose 6-phosphate  (cytosol)
   Genes: g.213837.CDS.512

15. Phosphoglucomutase, EC 5.4.2.2, 5.4.2.5, 5.4.2.8
   D-Glucose 1-phosphate ⇌ D-Glucose 6-phosphate  (cytosol)

16. Salicin 6 phosphate glucohydrolase, EC 3.2.1.86
   H2O + Salicin 6-phosphate → 2-(Hydroxymethyl)phenol + beta-D-glucose 6-phosphate  (cytosol)
   Genes: g.213837.CDS.255 or g.213837.CDS.255

17. Arbutin 6-phosphate glucohydrolase, EC 3.2.1.86
   Arbutin 6-phosphate + H2O → D-Glucose 6-phosphate + Hydroquinone  (cytosol)
   Genes: g.213837.CDS.255

18. Arbutin 6-phosphate glucohydrolase, EC 3.2.1.86
   Arbutin 6-phosphate + H2O → beta-D-glucose 6-phosphate + Hydroquinone  (cytosol)
   Genes: g.213837.CDS.255 or g.213837.CDS.255

19. alcohol dehydrogenase (ethanol), EC 1.1.1.1, 1.1.1.71
   Ethanol + NAD+ ⇌ Acetaldehyde + H+ + NADH  (cytosol)
   Genes: (g.213837.CDS.4605 or g.213837.CDS.1071 or g.213837.CDS.1565 or g.213837.CDS.849) or (g.213837.CDS.849 or g.213837.CDS.1565 or g.213837.CDS.4605 or g.213837.CDS.1071)

20. Aldehyde Dehydrogenase (Acetaldehyde, NAD), EC 1.2.1.3, 1.2.1.5
   Acetaldehyde + H2O + NAD+ → Acetate + 2 H+ + NADH  (cytosol)
   Genes: g.213837.CDS.540 or g.213837.CDS.2461

21. Acetyl Coenzyme A Synthetase, EC 6.2.1.1
   Acetate + ATP + CoA → Acetyl-CoA + AMP + Diphosphate  (cytosol)
   Genes: g.213837.CDS.4511

22. pyruvate dehydrogenase (dihydrolipoamide) reversible, EC 2.3.1.12
   S-Acetyldihydrolipoamide + CoA ⇌ Acetyl-CoA + dihydrolipoamide  (cytosol)
   Genes: g.213837.CDS.5306 or g.213837.CDS.2505

23. pyruvate dehydrogenase (dihydrolipoamide dehydrogenase), EC 1.8.1.4
   dihydrolipoamide + NAD+ → H+ + lipoamide + NADH  (cytosol)
   Genes: g.213837.CDS.3496 or g.213837.CDS.5030 or g.213837.CDS.2280

24. Thiamin diphosphate carboxylase
   Acetaldehyde + Thiamine diphosphate ⇌ Hydroxy ethyl Thiamin diphosphate  (cytosol)
   Genes: (g.213837.CDS.3871 or g.213837.CDS.3993) or (g.213837.CDS.3871 or g.213837.CDS.3993)

25. aldehyde dehydrogenase D glyceraldehyde NAD
   D-Glyceraldehyde + H2O + NAD+ → D-glycerate + 2 H+ + NADH  (cytosol)
   Genes: g.213837.CDS.540 or g.213837.CDS.2461

26. 6-phospho-beta-glucosidase, EC 3.2.1.86
   6-Phospho-beta-D-glucosyl-(1,4)-D-glucose + H2O → D-Glucose 6-phosphate + D-glucose  (cytosol)
   Genes: g.213837.CDS.255 or g.213837.CDS.255

27. Hexokinase (D-Glucose:ATP), EC 2.7.1.1, 2.7.1.2
   ATP + D-glucose → ADP + D-Glucose 6-phosphate + H+  (cytosol)
   Genes: g.213837.CDS.2281

28. Enolase, EC 4.2.1.11
   D-Glycerate 2-phosphate ⇌ H2O + Phosphoenolpyruvate  (cytosol)
   Genes: g.213837.CDS.489 or g.213837.CDS.550

29. Pyruvate Kinase, EC 2.7.1.40
   ADP + H+ + Phosphoenolpyruvate → ATP + Pyruvate  (cytosol)
   Genes: g.213837.CDS.4169 or g.213837.CDS.2470

30. L-Lactate Dehydrogenase, EC 1.1.1.27
   L-lactate + NAD+ ⇌ H+ + NADH + Pyruvate  (cytosol)
   Genes: (g.213837.CDS.926 or g.213837.CDS.1395 or g.213837.CDS.3745) or (g.213837.CDS.3745 or g.213837.CDS.1395 or g.213837.CDS.926)

31. phosphoenolpyruvate synthase, EC 2.7.9.2
   ATP + H2O + Pyruvate → AMP + 2 H+ + Phosphoenolpyruvate + phosphate  (cytosol)
   Genes: g.213837.CDS.746

32. fructose-1-phosphate kinase, EC 2.7.1.56
   ATP + D-Fructose 1-phosphate → ADP + D-Fructose 1,6-bisphosphate + H+  (cytosol)
   Genes: g.213837.CDS.1196 and unknown gene

33. glucose-1-phosphate adenylyltransferase, EC 2.7.7.27
   ATP + D-Glucose 1-phosphate + H+ → ADP alpha-D-glucoside(2-) + Diphosphate  (cytosol)
   Genes: g.213837.CDS.124 and g.213837.CDS.491

34. ATPD-glucose 6-phosphotransferase, EC 2.7.1.1
   ATP + beta D-glucose → ADP + beta-D-glucose 6-phosphate + H+  (cytosol)
   Genes: g.213837.CDS.2281

35. Phosphoenolpyruvate Carboxykinase (GTP), EC 4.1.1.32
   GTP + Oxaloacetate → CO2 + GDP + Phosphoenolpyruvate  (cytosol)
   Genes: g.213837.CDS.4338

36. Phosphofructokinase, EC 2.7.1.11
   ATP + D-Tagatose 6-phosphate → ADP + H+ + D-Tagatose 1,6-biphosphate  (cytosol)
   Genes: (g.213837.CDS.1196 and unknown gene) or g.213837.CDS.4001 or (g.213837.CDS.1519 or g.213837.CDS.1477)